Organism: Escherichia fergusonii ATCC 35469. Proteins placed by automatic annotation (unreviewed entries).

Sub-pathway: glycerone phosphate from sn-glycerol 3-phosphate (anaerobic route)
Step 1 of 1: glycerol-3-phosphate dehydrogenase (EC 1.1.5.3). Genes: glpA (EFER_0925, B7LM87)
  a quinone + sn-glycerol 3-phosphate = dihydroxyacetone phosphate + a quinol [RHEA:18977]

Pathway: glycerol degradation via glycerol kinase pathway (polyol metabolism) in Escherichia fergusonii ATCC 35469.
